5-methoxycarbonylmethyl-2-thiouridine-tRNA biosynthesis in Thalassiosira pseudonana

Class: tRNA modification. Proteins placed by automatic annotation (unreviewed entries).

Member: tRNA carboxymethyluridine synthase (EC 2.3.1.311). Genes: THAPSDRAFT_9040 (B8CA75)
  uridine(34) in tRNA + acetyl-CoA + S-adenosyl-L-methionine + H2O = 5-(carboxymethyl)uridine(34) in tRNA + 5'-deoxyadenosine + L-methionine + CoA + 2 H(+) [RHEA:61020]
Other members. Genes: THAPSDRAFT_22918 (B8C3W6), THAPSDRAFT_5796 (B8C3X5), IKI3 (THAPSDRAFT_262858, B8C5U0), THAPSDRAFT_25824 (B8CG67)
